CDP-diacylglycerol biosynthesis in Gordonia aichiensis NBRC 108223

Class: Phospholipid metabolism. Proteins placed by automatic annotation (unreviewed entries).

Sub-pathway: CDP-diacylglycerol from sn-glycerol 3-phosphate
Step 3 of 3: phosphatidate cytidylyltransferase (EC 2.7.7.41). Genes: cdsA (GOACH_17_00840, L7KMI2)
  a 1,2-diacyl-sn-glycero-3-phosphate + CTP + H(+) = a CDP-1,2-diacyl-sn-glycerol + diphosphate [RHEA:16229]
